Organism: Rhodohalobacter mucosus. Proteins placed by automatic annotation (unreviewed entries).

Member: cytochrome-c oxidase (EC 7.1.1.9). Genes: ctaD (DDZ15_03485, A0A316TSG4)
  4 Fe(II)-[cytochrome c] + O2 + 8 H(+)(in) = 4 Fe(III)-[cytochrome c] + 2 H2O + 4 H(+)(out) [RHEA:11436]

Pathway: oxidative phosphorylation (energy metabolism) in Rhodohalobacter mucosus.
